ROS detoxification in Ralstonia insidiosa FC1138
Subsystem of AGORA2 Ralstonia insidiosa FC1138, a genome-scale metabolic model of Ralstonia insidiosa FC1138, version 2.01. It holds 3 reactions and 7 genes.

1. Superoxide Dismutase (SPODM), EC 1.15.1.1
   2 proton + 2 superoxide => Hydrogen peroxide + O2  (cytosol)
   Genes: ACS15_RS13425 or ACS15_RS12375

2. hydrogen peroxide reductase (thioredoxin) (THIORDXi), EC 1.11.1.7
   Hydrogen peroxide + Reduced thioredoxin => 2 Water + Oxidized thioredoxin  (cytosol)
   Genes: ACS15_RS10305 or ACS15_RS04215 or ACS15_RS12705

3. Hydrogen-Peroxide:Hydrogen-Peroxide Oxidoreductase Ec:1.11.1.6 (r0010)
   2 Hydrogen peroxide => 2 Water + O2  (cytosol)
   Genes: ACS15_RS13955 or ACS15_RS06740

Genes: ACS15_RS13425, ACS15_RS12375, ACS15_RS10305, ACS15_RS04215, ACS15_RS12705, ACS15_RS13955, ACS15_RS06740